# Tyrosine metabolism - Glutamicibacter arilaitensis
KEGG pathway aai00350
Organism: Glutamicibacter arilaitensis (Prokaryotes > Bacteria > Actinomycetota > Glutamicibacter)
Projected from a reference pathway through KEGG orthologs, so not all of it need apply to this organism.
Class: Metabolism > Amino acid metabolism

Reactions:
L-Tyrosine <=> 3-(4-Hydroxyphenyl)pyruvate. L-Tyrosine + 2-Oxoglutarate <=> 3-(4-Hydroxyphenyl)pyruvate + L-Glutamate (R00734, EC 2.6.1.1, 2.6.1.9). Catalysed by aspartate aminotransferase: aspC (AARI_23690); histidinol-phosphate aminotransferase: hisC (AARI_11150), pat (AARI_18050), pat (AARI_28720).
2-Hydroxy-5-carboxymethylmuconate semialdehyde <=> 5-Carboxymethyl-2-hydroxymuconate. 2-Hydroxy-5-carboxymethylmuconate semialdehyde + NAD+ + H2O <=> 5-Carboxymethyl-2-hydroxymuconate + NADH + H+ (R04418, EC 1.2.1.60). Catalysed by 5-carboxymethyl-2-hydroxymuconic-semialdehyde dehydrogenase: hpaE (AARI_13290).
Tyramine => 4-Hydroxyphenylacetaldehyde. Tyramine + H2O + Oxygen <=> 4-Hydroxyphenylacetaldehyde + Ammonia + Hydrogen peroxide (R02382, EC 1.4.3.21). Catalysed by primary-amine oxidase: AARI_26060.
Maleylpyruvate <=> 3-Fumarylpyruvate (R03868, EC 5.2.1.4). Catalysed by maleylpyruvate isomerase: AARI_11530, AARI_33270.
2-Hydroxyhepta-2,4-dienedioate => 2,4-Dihydroxyhept-2-enedioate. 2-Hydroxyhepta-2,4-dienedioate + H2O <=> 2,4-Dihydroxyhept-2-enedioate (R06897, EC 4.2.1.-). Catalysed by 2-oxo-hept-3-ene-1,7-dioate hydratase: hpcG (AARI_06160).
2,4-Dihydroxyhept-2-enedioate => Succinate semialdehyde. Succinate semialdehyde + Pyruvate <=> 2,4-Dihydroxyhept-2-enedioate (R01647, EC 4.1.2.52). Catalysed by 4-hydroxy-2-oxoheptanedioate aldolase: hpcH (AARI_06170).
Succinate semialdehyde => Succinate. Succinate semialdehyde + NAD+ + H2O <=> Succinate + NADH + H+ (R00713, EC 1.2.1.16). Catalysed by succinate-semialdehyde dehydrogenase / glutarate-semialdehyde dehydrogenase: gabD (AARI_07830), gabD (AARI_26540), gabD (AARI_31350).
Succinate semialdehyde => Succinate. Succinate semialdehyde + NADP+ + H2O <=> Succinate + NADPH + H+ (R00714, EC 1.2.1.16, 1.2.1.79). Catalysed by succinate-semialdehyde dehydrogenase / glutarate-semialdehyde dehydrogenase: gabD.
2-Oxohept-3-enedioate => 2,4-Dihydroxyhept-2-enedioate. 2-Oxohept-3-enedioate + H2O <=> 2,4-Dihydroxyhept-2-enedioate (R04132, EC 4.2.1.-). Catalysed by 2-oxo-hept-3-ene-1,7-dioate hydratase: hpcG.
Dopamine => 3,4-Dihydroxyphenylacetaldehyde. Dopamine + H2O + Oxygen <=> 3,4-Dihydroxyphenylacetaldehyde + Ammonia + Hydrogen peroxide (R04300, EC 1.4.3.21). Catalysed by primary-amine oxidase: AARI_26060.
3,4-Dihydroxyphenylethyleneglycol <=> 3,4-Dihydroxymandelaldehyde. 3,4-Dihydroxyphenylethyleneglycol + NAD+ <=> 3,4-Dihydroxymandelaldehyde + NADH + H+ (R04880, EC 1.1.1.1). Catalysed by alcohol dehydrogenase, propanol-preferring: AARI_01380.
